Organism: Fusarium globosum. Proteins placed by automatic annotation (unreviewed entries).

Member: tRNA (guanine(46)-N(7))-methyltransferase (EC 2.1.1.33). Genes: TRM8 (FGLOB1_1447, A0A8H5YX17)
  guanosine(46) in tRNA + S-adenosyl-L-methionine = N(7)-methylguanosine(46) in tRNA + S-adenosyl-L-homocysteine [RHEA:42708]
Other members. Genes: FGLOB1_11681 (A0A8H5XSU9)

Pathway: N(7)-methylguanine-tRNA biosynthesis (trna modification) in Fusarium globosum.
